Pathway: Citrate cycle (TCA cycle) - Pectobacterium versatile
KEGG pathway pvz00020
Organism: Pectobacterium versatile (Prokaryotes > Bacteria > Enterobacteria > Pectobacterium)
Derived from the reference map by orthology, which does not show that the pathway is active here.
Class: Metabolism > Carbohydrate metabolism

Citrate cycle (TCA cycle, Krebs cycle) (module M00009, complete in this genome)
1. Acetyl-CoA + Oxaloacetate <=> Citrate. Citrate + CoA <=> Acetyl-CoA + H2O + Oxaloacetate (R00351, EC 2.3.3.1). Catalysed by citrate synthase: gltA (OA04_14330), cisY (OA04_41760).
2. Citrate <=> Isocitrate. Citrate <=> cis-Aconitate + H2O (R01325, EC 4.2.1.3). Catalysed by aconitate hydratase 2 / 2-methylisocitrate dehydratase: acnB (OA04_38210); aconitate hydratase A / 2-methylisocitrate dehydratase: acnA (OA04_18840). Then: Isocitrate <=> cis-Aconitate + H2O (R01900, EC 4.2.1.3). Catalysed by aconitate hydratase 2 / 2-methylisocitrate dehydratase: acnB; aconitate hydratase A / 2-methylisocitrate dehydratase: acnA. Alternatively: Citrate <=> Isocitrate (R01324, EC 4.2.1.3). Catalysed by aconitate hydratase 2 / 2-methylisocitrate dehydratase: acnB; aconitate hydratase A / 2-methylisocitrate dehydratase: acnA.
3. Isocitrate => 2-Oxoglutarate. Isocitrate + NADP+ <=> Oxalosuccinate + NADPH + H+ (R01899, EC 1.1.1.42). Catalysed by isocitrate dehydrogenase: icdA (OA04_23900). Then: Oxalosuccinate <=> 2-Oxoglutarate + CO2 (R00268, EC 1.1.1.42). Catalysed by isocitrate dehydrogenase: icdA. Alternatively: Isocitrate + NADP+ <=> 2-Oxoglutarate + CO2 + NADPH + H+ (R00267, EC 1.1.1.42). Catalysed by isocitrate dehydrogenase: icdA.
4. 2-Oxoglutarate + Enzyme N6-(lipoyl)lysine => [Dihydrolipoyllysine-residue succinyltransferase] S-succinyldihydrolipoyllysine. 2-Oxoglutarate + Thiamin diphosphate <=> 3-Carboxy-1-hydroxypropyl-ThPP + CO2 (R00621, EC 1.2.4.2). Catalysed by 2-oxoglutarate dehydrogenase E1 component: sucA (OA04_14380). Then: 3-Carboxy-1-hydroxypropyl-ThPP + Enzyme N6-(lipoyl)lysine <=> [Dihydrolipoyllysine-residue succinyltransferase] S-succinyldihydrolipoyllysine + Thiamin diphosphate (R03316, EC 1.2.4.2). Catalysed by 2-oxoglutarate dehydrogenase E1 component: sucA. Alternatively: 2-Oxoglutarate + Enzyme N6-(lipoyl)lysine <=> [Dihydrolipoyllysine-residue succinyltransferase] S-succinyldihydrolipoyllysine + CO2 (R01700, EC 1.2.4.2). Catalysed by 2-oxoglutarate dehydrogenase E1 component: sucA.
5. [Dihydrolipoyllysine-residue succinyltransferase] S-succinyldihydrolipoyllysine <=> Succinyl-CoA + Enzyme N6-(dihydrolipoyl)lysine. Succinyl-CoA + Enzyme N6-(dihydrolipoyl)lysine <=> CoA + [Dihydrolipoyllysine-residue succinyltransferase] S-succinyldihydrolipoyllysine (R02570, EC 2.3.1.61). Catalysed by 2-oxoglutarate dehydrogenase E2 component (dihydrolipoamide succinyltransferase): sucB (OA04_14390).
6. Enzyme N6-(dihydrolipoyl)lysine <=> Enzyme N6-(lipoyl)lysine. Enzyme N6-(dihydrolipoyl)lysine + NAD+ <=> Enzyme N6-(lipoyl)lysine + NADH + H+ (R07618, EC 1.8.1.4). Catalysed by dihydrolipoyl dehydrogenase: lpdA (OA04_38300).
7. Succinyl-CoA <=> Succinate. ATP + Succinate + CoA <=> ADP + Orthophosphate + Succinyl-CoA (R00405, EC 6.2.1.5). Catalysed by succinyl-CoA synthetase alpha subunit: sucD (OA04_14410); succinyl-CoA synthetase beta subunit: sucC (OA04_14400).
8. Succinate <=> Fumarate. Quinone + Succinate <=> Hydroquinone + Fumarate (R02164, EC 1.3.5.1). Catalysed by succinate dehydrogenase flavoprotein subunit: sdhA (OA04_14360); succinate dehydrogenase iron-sulfur subunit: sdhB (OA04_14370); succinate dehydrogenase cytochrome b subunit: sdhC (OA04_14340); succinate dehydrogenase membrane anchor subunit: sdhD (OA04_14350); succinate dehydrogenase flavoprotein subunit: frdA (OA04_40130); succinate dehydrogenase iron-sulfur subunit: frdB (OA04_40140); succinate dehydrogenase subunit C: frdC (OA04_40150); succinate dehydrogenase subunit D: frdD (OA04_40160).
9. Fumarate <=> (S)-Malate. (S)-Malate <=> Fumarate + H2O (R01082, EC 4.2.1.2). Catalysed by fumarate hydratase, class I: fumA (OA04_09070); fumarate hydratase, class II: fumC (OA04_22190).
10. (S)-Malate => Oxaloacetate. (S)-Malate + NAD+ <=> Oxaloacetate + NADH + H+ (R00342, EC 1.1.1.37). Catalysed by malate dehydrogenase: mdh (OA04_06480). Alternatively: (S)-Malate + Quinone <=> Oxaloacetate + Hydroquinone (R00361, EC 1.1.5.4). Catalysed by malate dehydrogenase (quinone): mqo (OA04_30750).

Pyruvate oxidation, pyruvate => acetyl-CoA (module M00307, complete in this genome)
1. Pyruvate + Thiamin diphosphate => 2-(alpha-Hydroxyethyl)thiamine diphosphate. Pyruvate + Thiamin diphosphate <=> 2-(alpha-Hydroxyethyl)thiamine diphosphate + CO2 (R00014, EC 1.2.4.1). Catalysed by pyruvate dehydrogenase E1 component: aceE (OA04_38320).
2. 2-(alpha-Hydroxyethyl)thiamine diphosphate + Enzyme N6-(lipoyl)lysine <=> [Dihydrolipoyllysine-residue acetyltransferase] S-acetyldihydrolipoyllysine + Thiamin diphosphate (R03270, EC 1.2.4.1). Catalysed by pyruvate dehydrogenase E1 component: aceE.
3. [Dihydrolipoyllysine-residue acetyltransferase] S-acetyldihydrolipoyllysine <=> Acetyl-CoA + Enzyme N6-(dihydrolipoyl)lysine. Acetyl-CoA + Enzyme N6-(dihydrolipoyl)lysine <=> CoA + [Dihydrolipoyllysine-residue acetyltransferase] S-acetyldihydrolipoyllysine (R02569, EC 2.3.1.12). Catalysed by pyruvate dehydrogenase E2 component (dihydrolipoyllysine-residue acetyltransferase): aceF (OA04_38310).
  Alternative to steps 1-3: Pyruvate => Acetyl-CoA. Pyruvate + CoA + NAD+ <=> Acetyl-CoA + CO2 + NADH + H+ (R00209, EC 1.2.1.104). Catalysed by pyruvate dehydrogenase E1 component: aceE; dihydrolipoyl dehydrogenase: lpdA; pyruvate dehydrogenase E2 component (dihydrolipoyllysine-residue acetyltransferase): aceF. Alternatively: 2 Reduced ferredoxin + Acetyl-CoA + CO2 + 2 H+ <=> 2 Oxidized ferredoxin + Pyruvate + CoA (R01196, EC 1.2.7.1). Catalysed by pyruvate-ferredoxin/flavodoxin oxidoreductase: pfo (OA04_08130). Alternatively: Pyruvate + CoA + Oxidized flavodoxin <=> Acetyl-CoA + CO2 + Reduced flavodoxin (R10866, EC 1.2.8.1). Catalysed by pyruvate-ferredoxin/flavodoxin oxidoreductase: pfo.
4. Enzyme N6-(dihydrolipoyl)lysine <=> Enzyme N6-(lipoyl)lysine. Reaction R07618 (lpdA), as in step 6 of module M00009.

Further reactions
  Oxaloacetate => Phosphoenolpyruvate. ATP + Oxaloacetate <=> ADP + Phosphoenolpyruvate + CO2 (R00341, EC 4.1.1.49). Catalysed by phosphoenolpyruvate carboxykinase (ATP): pckA (OA04_41580).

Modules complete in this genome
  Citrate cycle, first carbon oxidation, oxaloacetate => 2-oxoglutarate (M00010)
  Citrate cycle, second carbon oxidation, 2-oxoglutarate => oxaloacetate (M00011)
  Gluconeogenesis, oxaloacetate => fructose-6P (M00003)
  Citrate cycle (TCA cycle, Krebs cycle) (M00009)
  Pyruvate oxidation, pyruvate => acetyl-CoA (M00307)
